# Mycolic acid biosynthesis - Buttiauxella sp. 3AFRM03
KEGG pathway buf00074
Organism: Buttiauxella sp. 3AFRM03 (Prokaryotes > Bacteria > Enterobacteria > Buttiauxella)
Genes are placed on KEGG's reference pathway by orthology. The organism may not use every step.
Class: Metabolism > Lipid metabolism

Mycolic acids are alpha-alkyl, beta-hydroxy long-chain fatty acids, which are essential components of the cell walls of mycobacteria and related bacteria such as Nocardia and Rhodococcus. The structures of mycolic acids are composed of a meromycolic chain and an alpha-branch. Functional groups and carbon chain lengths vary depending on the genus, species and strain levels of bacteria. Corynebacteria also synthesize mycolic acids, called corynomycolic acids, which are shorter and less modified than mycobacterial mycolic acids. In mycobacteria, the biosynthetic pathway starts with de novo synthesis and elongation of fatty acids by FAS I and FAS II, respectively. FAS II products undergo further elongation, desaturation and modification to produce meromycolic acids, while carboxylation of very-long-chain acyl-CoA further elongated by FAS I yields carboxyacyl-CoA (alpha-branch). Mycolic beta-ketoester formed by condensation of the activated meromycolic chain and the carboxylated acyl chain, upon reduction, leads to the mature mycolate, TMM (trehalose monomycolate). Mycolyltransferase (Ag85) then catalyzes the transfer of a mycolate from TMM to the cell wall arabinogalactan and to other TMMs to form mAGP and TDM (trehalose dimycolate), respectively.

Reactions
Acetyl-CoA => Malonyl-CoA. ATP + Acetyl-CoA + HCO3- <=> ADP + Orthophosphate + Malonyl-CoA (R00742, EC 6.4.1.2). Catalysed by acetyl-CoA/propionyl-CoA/long-chain acyl-CoA carboxylase, biotin carboxylase, biotin carboxyl carrier protein: D8682_20720.
Malonyl-CoA + Acyl-carrier protein => Malonyl-[acyl-carrier protein]. Malonyl-CoA + Acyl-carrier protein <=> CoA + Malonyl-[acyl-carrier protein] (R01626, EC 2.3.1.39). Catalysed by [acyl-carrier-protein] S-malonyltransferase: fabD (D8682_06560).
Very-long-chain acyl-CoA => Very-long-chain alpha-carboxyacyl-CoA. ATP + Very-long-chain acyl-CoA + HCO3- <=> ADP + Orthophosphate + Very-long-chain alpha-carboxyacyl-CoA (R13256, EC 6.4.1.-). Catalysed by acetyl-CoA/propionyl-CoA/long-chain acyl-CoA carboxylase, biotin carboxylase, biotin carboxyl carrier protein: D8682_20720.
Apo-[acyl-carrier protein] => Acyl-carrier protein. CoA + Apo-[acyl-carrier protein] <=> Adenosine 3',5'-bisphosphate + Acyl-carrier protein (R01625, EC 2.7.8.7). Catalysed by holo-[acyl-carrier protein] synthase: D8682_21315; enterobactin synthetase component D / holo-[acyl-carrier protein] synthase: entD (D8682_09835).

Other genes on the map
D8682_06550: acyl carrier protein [K02078]
D8682_07005: acyl carrier protein [K02078]
D8682_07010: acyl carrier protein [K02078]
